Selenocysteinyl-tRNA(Sec) biosynthesis in Umbelopsis isabellina

Class: Aminoacyl-tRNA biosynthesis. Proteins placed by automatic annotation (unreviewed entries).

Other members. Genes: INT43_005136 (A0A8H7PI72), INT43_003015 (A0A8H7PPH4)
